Organism: Oryza sativa ssp. indica
Source: MapMan bin assignment (PLAZA 5.0)

Component NYC1 (1):
OsR498G0100466700.01

MapMan bin: Coenzyme metabolism > chlorophyll metabolism > chlorophyll catabolism > chlorophyll b reductase complex
Identifier: 7.13.2.4
Parent bin: Coenzyme metabolism > chlorophyll metabolism > chlorophyll catabolism
Child terms with annotated genes: Coenzyme metabolism > chlorophyll metabolism > chlorophyll catabolism > chlorophyll b reductase complex > component NYC1 (1)
